Gluconeogenesis in Kutzneria kofuensis

Class: Carbohydrate biosynthesis. Proteins placed by automatic annotation (unreviewed entries).

Member: phosphoenolpyruvate carboxykinase (GTP) (EC 4.1.1.32). Genes: pckG (BJ998_003939, A0A7W9KI80)
  oxaloacetate + GTP = phosphoenolpyruvate + GDP + CO2 [RHEA:10388]
Member: fructose-bisphosphatase (EC 3.1.3.11). Genes: BJ998_002917 (A0A7W9KFL4)
  beta-D-fructose 1,6-bisphosphate + H2O = beta-D-fructose 6-phosphate + phosphate [RHEA:11064]
Member: pyruvate, water dikinase (EC 2.7.9.2). Genes: BJ998_009319 (A0A7W9KSV2)
  pyruvate + ATP + H2O = phosphoenolpyruvate + AMP + phosphate + 2 H(+) [RHEA:11364]
Member: triose-phosphate isomerase (EC 5.3.1.1). Genes: tpiA (BJ998_000741, A0A7W9KBG7)
  D-glyceraldehyde 3-phosphate = dihydroxyacetone phosphate [RHEA:18585]
Member: pyruvate carboxylase (EC 6.4.1.1). Genes: BJ998_005259 (A0A7W9KKM6)
  hydrogencarbonate + pyruvate + ATP = oxaloacetate + ADP + phosphate + H(+) [RHEA:20844]
